# Cellular respiration > oxidative phosphorylation > cytochrome c oxidase complex > core components > component COX2

Organism: Populus trichocarpa
Source: MapMan bin assignment (PLAZA 5.0)

Genes assigned to this bin (1):
- Potri.007G061781

Identifier: 2.4.5.1.2
Parent bin: Cellular respiration > oxidative phosphorylation > cytochrome c oxidase complex > core components
